MapMan bin: Photosynthesis > photophosphorylation > chlororespiration > non-heme diiron quinol oxidase (PTOX)
Species: Miscanthus sinensis
Database: MapMan bin assignment (PLAZA 5.0)
Identifier: 1.1.8.2
Parent bin: Photosynthesis > photophosphorylation > chlororespiration

Genes assigned to this bin (4):
Misin11G256500, Misin11G256700, Misin12G267100, Misin12G267200
